A KEGG organism pathway
Organism: Salegentibacter mishustinae (Prokaryotes > Bacteria > Bacteroidota > Salegentibacter)
Projected from a reference pathway through KEGG orthologs, so not all of it need apply to this organism.

Genes:
- LDL76_03090: TolC family protein [K12340]
- LDL76_03495: TolC family protein [K12340]
- LDL76_06560: TolC family protein [K12340]
- LDL76_09635: TolC family protein [K12340]
- LDL76_09875: TolC family protein [K12340]
- secDF (LDL76_02135): protein translocase subunit SecDF [K12257]
- secE (LDL76_01530): preprotein translocase subunit SecE [K03073]
- secG (LDL76_03190): preprotein translocase subunit SecG [K03075]
- secY (LDL76_02470): preprotein translocase subunit SecY [K03076]
- yajC (LDL76_00345): preprotein translocase subunit YajC [K03210]
- yidC (LDL76_11370): membrane protein insertase YidC [K03217]
- secA (LDL76_10245): preprotein translocase subunit SecA [K03070; EC 7.4.2.8]
- ftsY (LDL76_11035): signal recognition particle-docking protein FtsY [K03110]
- ffh (LDL76_02365): signal recognition particle protein [K03106; EC 3.6.5.4]
- tatA (LDL76_05045): twin-arginine translocase TatA/TatE family subunit [K03116]
- LDL76_10335: twin-arginine translocase TatA/TatE family subunit [K03116]
- tatC (LDL76_01675): twin-arginine translocase subunit TatC [K03118]

The pathway described above: Bacterial secretion system - Salegentibacter mishustinae
KEGG pathway smis03070
Class: Environmental Information Processing > Membrane transport

Gram-negative bacteria secrete a wide range of proteins whose functions include biogenesis of organelles, such as pilli and flagella, nutrient acquisition, virulence, and efflux of drugs and other toxins. Six distinct secretion systems have been shown to mediate protein export through the inner and outer membranes of Gram-negative bacteria. These pathways are highly conserved throughout the Gram-negative bacterial species. In Gram-positive bacteria, secreted proteins are commonly translocated across the single membrane by the Sec pathway or the two-arginine (Tat) pathway.
